NAD(+) biosynthesis in Penelope pileata

Class: Cofactor biosynthesis. Proteins placed by automatic annotation (unreviewed entries).

Sub-pathway: deamido-NAD(+) from nicotinate D-ribonucleotide
Step 1 of 1: nicotinate-nucleotide adenylyltransferase (EC 2.7.7.18); nicotinamide-nucleotide adenylyltransferase (EC 2.7.7.1). Genes: Nmnat3 (PENPIL_R13683, A0A851NY63), Nmnat1 (PENPIL_R00816, A0A851NYW5)
  nicotinate beta-D-ribonucleotide + ATP + H(+) = deamido-NAD(+) + diphosphate [RHEA:22860]
  beta-nicotinamide D-ribonucleotide + ATP + H(+) = diphosphate + NAD(+) [RHEA:21360]

Sub-pathway: nicotinamide D-ribonucleotide from 5-phospho-alpha-D-ribose 1-diphosphate and nicotinamide
Step 1 of 1: nicotinamide phosphoribosyltransferase (EC 2.4.2.12). Genes: Nampt (PENPIL_R01096, A0A851NAA6)
  beta-nicotinamide D-ribonucleotide + diphosphate = 5-phospho-alpha-D-ribose 1-diphosphate + nicotinamide + H(+) [RHEA:16149]

Not placed at a step:
Other members. Genes: Nadsyn1 (PENPIL_R11960, A0A851PCE7)
